EMBL GEMs Coxiella burnetii RSA 493: Purine and Pyrimidine Biosynthesis
Organism: Coxiella burnetii RSA 493
23 reactions and 18 genes.
The model file names no subsystems; reactions are grouped by the subsystem or pathway that their identifiers have in BiGG, VMH, KEGG or MetaCyc, so a group may be only a fragment of its pathway.

1. Adenylosuccinate synthase (ADSS), EC 6.3.4.4
   L-Aspartate + GTP + IMP -> N6-(1,2-Dicarboxyethyl)-AMP + GDP + 2 H+ + Phosphate  (cytosol)
   Genes: purA

2. Adenylsuccinate lyase (ADSL1r), EC 4.3.2.2
   N6-(1,2-Dicarboxyethyl)-AMP <-> AMP + Fumarate  (cytosol)
   Genes: purB

3. Adenylosuccinate lyase (ADSL2r), EC 4.3.2.2
   (S)-2-[5-Amino-1-(5-phospho-D-ribosyl)imidazole-4-carboxamido]succinate <-> 5-Amino-1-(5-Phospho-D-ribosyl)imidazole-4-carboxamide + Fumarate  (cytosol)
   Genes: purB

4. Phosphoribosylaminoimidazolecarboxamide formyltransferase (AICART), EC 2.1.2.3
   10-Formyltetrahydrofolate + 5-Amino-1-(5-Phospho-D-ribosyl)imidazole-4-carboxamide <-> 5-Formamido-1-(5-phospho-D-ribosyl)imidazole-4-carboxamide + 5,6,7,8-Tetrahydrofolate  (cytosol)
   Genes: purH

5. IMP cyclohydrolase (IMPC), EC 3.5.4.10
   H2O + IMP <-> 5-Formamido-1-(5-phospho-D-ribosyl)imidazole-4-carboxamide  (cytosol)
   Genes: purH

6. Phosphoribosylglycinamide formyltransferase (GARFT), EC 2.1.2.2
   10-Formyltetrahydrofolate + N1-(5-Phospho-D-ribosyl)glycinamide <-> N2-Formyl-N1-(5-phospho-D-ribosyl)glycinamide + H+ + 5,6,7,8-Tetrahydrofolate  (cytosol)
   Genes: purN

7. Phosphoribosylformylglycinamidine synthase (PRFGS), EC 6.3.5.3
   ATP + N2-Formyl-N1-(5-phospho-D-ribosyl)glycinamide + L-Glutamine + H2O -> ADP + 2-(Formamido)-N1-(5-phospho-D-ribosyl)acetamidine + L-Glutamate + H+ + Phosphate  (cytosol)
   Genes: purL

8. Phosphoribosylaminoimidazole synthase (PRAIS), EC 6.3.3.1
   ATP + 2-(Formamido)-N1-(5-phospho-D-ribosyl)acetamidine -> ADP + 5-amino-1-(5-phospho-D-ribosyl)imidazole + 2 H+ + Phosphate  (cytosol)
   Genes: purM

9. Aspartate carbamoyltransferase (ASPCT), EC 2.1.3.2
   L-Aspartate + Carbamoyl phosphate -> N-Carbamoyl-L-aspartate + H+ + Phosphate  (cytosol)
   Genes: pyrB

10. Dihydroorotase (DHORTS), EC 3.5.2.3
   (S)-Dihydroorotate + H2O <-> N-Carbamoyl-L-aspartate + H+  (cytosol)
   Genes: pyrC

11. CTP synthase (glutamine) (CTPS2), EC 6.3.4.2
   ATP + L-Glutamine + H2O + UTP -> ADP + CTP + L-Glutamate + 2 H+ + Phosphate  (cytosol)
   Genes: pyrG

12. Dihydoorotic acid dehydrogenase (quinone8) (DHORD2)
   (S)-Dihydroorotate + Ubiquinone-8 -> Orotate + Ubiquinol-8  (cytosol)
   Genes: pyrD

13. Orotate phosphoribosyltransferase (ORPT), EC 2.4.2.10
   Orotidine 5'-phosphate + Diphosphate <-> Orotate + 5-Phospho-alpha-D-ribose 1-diphosphate  (cytosol)
   Genes: pyrE

14. Glutamine phosphoribosyldiphosphate amidotransferase (GLUPRT), EC 2.4.2.14
   L-Glutamine + H2O + 5-Phospho-alpha-D-ribose 1-diphosphate -> L-Glutamate + Diphosphate + 5-Phospho-beta-D-ribosylamine  (cytosol)
   Genes: purF

15. Phosphoribosylglycinamide synthase (PRAGSr), EC 6.3.4.13
   ATP + Glycine + 5-Phospho-beta-D-ribosylamine <-> ADP + N1-(5-Phospho-D-ribosyl)glycinamide + H+ + Phosphate  (cytosol)
   Genes: purD

16. GAR transformylase-T (GART), EC 2.1.2.-
   ATP + Formate + N1-(5-Phospho-D-ribosyl)glycinamide -> ADP + N2-Formyl-N1-(5-phospho-D-ribosyl)glycinamide + H+ + Phosphate  (cytosol)

17. Dihydroorotic acid (menaquinone-8) (DHORD5)
   (S)-Dihydroorotate + Menaquinone 8 -> Menaquinol 8 + Orotate  (cytosol)
   Genes: pyrD

18. Dihydoorotic acid dehydrogenase  irreversible (DHORDi), EC 1.3.99.11
   (S)-Dihydroorotate + O2 -> Hydrogen peroxide + Orotate  (cytosol)
   Genes: pyrD

19. IMP dehydrogenase (IMPD), EC 1.1.1.205
   H2O + IMP + NAD+ -> H+ + NADH + Xanthosine 5'-phosphate  (cytosol)
   Genes: guaB

20. GMP synthase (GMPS), EC 6.3.5.2
   ATP + Ammonium + Xanthosine 5'-phosphate -> AMP + GMP + 2 H+ + Diphosphate  (cytosol)
   Genes: CBU_0769

21. GMP synthase (GMPS2), EC 6.3.5.2
   ATP + L-Glutamine + H2O + Xanthosine 5'-phosphate -> AMP + L-Glutamate + GMP + 2 H+ + Diphosphate  (cytosol)
   Genes: CBU_0769 or guaA

22. Orotidine-5'-phosphate decarboxylase (OMPDC), EC 4.1.1.23
   H+ + Orotidine 5'-phosphate -> CO2 + UMP  (cytosol)
   Genes: pyrF

23. Phosphoribosylaminoimidazolesuccinocarboxamide synthase (PRASCSi), EC 6.3.2.6
   5-amino-1-(5-phospho-D-ribosyl)imidazole-4-carboxylate + L-Aspartate + ATP -> (S)-2-[5-Amino-1-(5-phospho-D-ribosyl)imidazole-4-carboxamido]succinate + ADP + H+ + Phosphate  (cytosol)
   Genes: purC